# Pyrimidine metabolism - Solwaraspora sp. WMMA2056
KEGG pathway solw00240
Organism: Solwaraspora sp. WMMA2056
The steps and any description are KEGG's general ones. This genome's genes are matched to them by orthology.
Only part of this genome's gene assignments is listed here.
Class: Metabolism > Nucleotide metabolism

## Reactions
- Orotate + 5-Phospho-alpha-D-ribose 1-diphosphate <=> Orotidine 5'-phosphate. Orotidine 5'-phosphate + Diphosphate <=> Orotate + 5-Phospho-alpha-D-ribose 1-diphosphate (R01870, EC 2.4.2.10). Catalysed by orotate phosphoribosyltransferase: pyrE (O7608_04065).
